Clusters of the STRING functional association network
Organism: Nocardia seriolae

Mostly uncharacterized, incl. DDE transposase sub-family, and DNA modification: APA94840.1, APA94952.1, APA95621.1, APA95706.1, APA96086.1, APA96283.1, APA96295.1, APA96296.1, APA96482.1, APA96483.1, APA96484.1, APA96635.1, APA96728.1, APA96729.1, APA96730.1, APA97160.1, APA97264.1, APA97265.1, APA97267.1, APA97276.1, APA97277.1, APA97278.1, APA97279.1, APA97280.1, hsdM, APA97282.1, APA97284.1, APA97288.1, APA97289.1, APA97290.1, APA97291.1, APA97300.1, APA97327.1, APA97554.1, APA97759.1, APA97813.1, APA97834.1, APA97837.1, APA97838.1, APA97911.1, APA98180.1, APA98322.1, APA98710.1, APA98711.1, APA98712.1, APA99002.1, APA99089.1, APA99583.1, APA99723.1, APA99793.1, APB00191.1, APB00289.1, APB00817.1, APB01377.1, APB01502.1, APB01725.1
Mostly uncharacterized, incl. DNA modification, and AAA domain: APA94840.1, APA94952.1, APA95621.1, APA95706.1, APA96086.1, APA96283.1, APA96295.1, APA96296.1, APA96482.1, APA96483.1, APA96484.1, APA96635.1, APA96728.1, APA96729.1, APA96730.1, APA97160.1, APA97276.1, APA97277.1, APA97278.1, APA97279.1, APA97280.1, hsdM, APA97282.1, APA97284.1, APA97288.1, APA97289.1, APA97290.1, APA97291.1, APA97300.1, APA97327.1, APA97554.1, APA97759.1, APA97813.1, APA97911.1, APA98180.1, APA98322.1, APA98710.1, APA98711.1, APA98712.1, APA99002.1, APA99089.1, APA99583.1, APA99723.1, APA99793.1, APB00191.1, APB00289.1, APB00817.1, APB01377.1, APB01502.1, APB01725.1
Mostly uncharacterized, incl. DNA modification, and AAA domain: APA96086.1, APA96283.1, APA96295.1, APA96296.1, APA96482.1, APA96483.1, APA96484.1, APA96635.1, APA96728.1, APA96729.1, APA96730.1, APA97160.1, APA97276.1, APA97277.1, APA97278.1, APA97279.1, APA97280.1, hsdM, APA97282.1, APA97284.1, APA97288.1, APA97289.1, APA97290.1, APA97291.1, APA97300.1, APA97327.1, APA97554.1, APA97759.1, APA97813.1, APA97911.1, APA98180.1, APA98322.1, APA98710.1, APA98711.1, APA98712.1, APA99002.1, APA99089.1, APA99583.1, APA99723.1, APA99793.1, APB00191.1, APB00817.1, APB01377.1, APB01502.1, APB01725.1
Mostly uncharacterized, incl. DNA modification, and AAA domain: APA96086.1, APA96283.1, APA96295.1, APA96296.1, APA96482.1, APA96483.1, APA96484.1, APA96635.1, APA96728.1, APA96729.1, APA96730.1, APA97276.1, APA97277.1, APA97278.1, APA97279.1, APA97280.1, hsdM, APA97282.1, APA97284.1, APA97288.1, APA97289.1, APA97290.1, APA97291.1, APA97300.1, APA97327.1, APA97554.1, APA97759.1, APA97911.1, APA98180.1, APA98322.1, APA98710.1, APA98711.1, APA98712.1, APA99583.1, APA99793.1, APB00191.1, APB00817.1, APB01377.1, APB01502.1, APB01725.1
Mostly uncharacterized, incl. DNA modification, and AAA domain: APA96086.1, APA96283.1, APA96295.1, APA96296.1, APA96482.1, APA96483.1, APA96484.1, APA96728.1, APA96729.1, APA96730.1, APA97276.1, APA97277.1, APA97278.1, APA97279.1, APA97280.1, hsdM, APA97282.1, APA97284.1, APA97288.1, APA97289.1, APA97290.1, APA97291.1, APA97300.1, APA97327.1, APA97554.1, APA97759.1, APA97911.1, APA98180.1, APA98322.1, APA99583.1, APA99793.1, APB00817.1, APB01377.1, APB01502.1, APB01725.1
Mostly uncharacterized, incl. DNA modification, and AAA domain: APA96086.1, APA96482.1, APA96483.1, APA96484.1, APA96728.1, APA96729.1, APA96730.1, APA97276.1, APA97277.1, APA97278.1, APA97279.1, APA97280.1, hsdM, APA97282.1, APA97284.1, APA97288.1, APA97289.1, APA97290.1, APA97291.1, APA97300.1, APA97327.1, APA97554.1, APA97759.1, APA97911.1, APA98322.1, APA99583.1, APA99793.1, APB01377.1, APB01502.1
Mostly uncharacterized, incl. AAA domain, and DNA methylation on adenine: APA96086.1, APA96482.1, APA96483.1, APA96484.1, APA96728.1, APA96729.1, APA96730.1, APA97276.1, APA97277.1, APA97278.1, APA97279.1, APA97280.1, hsdM, APA97282.1, APA97284.1, APA97288.1, APA97289.1, APA97290.1, APA97291.1, APA97300.1, APA97327.1, APA97554.1, APA99583.1, APA99793.1
Mixed, incl. AAA domain, and LppP/LprE lipoprotein: APA96086.1, APA96728.1, APA96729.1, APA96730.1, APA97288.1, APA97289.1, APA97290.1, APA97291.1, APA97300.1, APA97327.1, APA97554.1, APA99583.1
Mixed, incl. AAA domain, and DNA restriction-modification system: APA97288.1, APA97289.1, APA97290.1, APA97291.1, APA97300.1
Mixed, incl. AAA domain, and LppP/LprE lipoprotein: APA96086.1, APA96728.1, APA96729.1, APA96730.1, APA97554.1
Mixed, incl. DNA methylation on adenine, and Cell projection organization: APA96482.1, APA96483.1, APA96484.1, APA97276.1, APA97277.1, APA97278.1, APA97279.1, APA97280.1, hsdM, APA97282.1, APA97284.1
Mixed, incl. Cell projection organization, and Domain of unknown function DUF732: APA97276.1, APA97277.1, APA97278.1, APA97279.1, APA97280.1
Mixed, incl. HTH-type transcriptional repressor KstR, C-terminal, and Acyl-CoA dehydrogenase family member 10/11, N-terminal: APA95048.1, APA95049.1, APA95488.1, APA98009.1, APA99034.1, APA99035.1, APA99036.1, ppoX, APB00383.1, APB00384.1, APB01194.1
Mixed, incl. Acyl-CoA dehydrogenase family member 10/11, N-terminal, and HTH-type transcriptional repressor KstR, C-terminal: APA95048.1, APA95049.1, APA98009.1, APB00383.1, APB00384.1, APB01194.1
Mixed, incl. Flavodoxin-like fold, and Suppression by symbiont of host immune response: APB01061.1, APB01062.1, APB01063.1, APB01064.1, APB01065.1, APB01066.1
Mixed, incl. Transposase activity, and DDE transposase retroviral integrase sub-family: APA96303.1, APA96304.1, APA96305.1, APA96306.1, APA96723.1, APA96724.1, APA96725.1, APA97094.1, APA97095.1, APA97099.1, APA97100.1, APA97101.1, APA97286.1, APA97287.1, APA97586.1, APA97587.1, APA97588.1, APA98529.1, APA98530.1, APA98531.1, APA98532.1, APB00620.1, APB00621.1, APB00932.1, APB00987.1, APB00988.1, APB00989.1, APB00998.1, APB00999.1, APB01372.1, APB01373.1, APB01374.1, APB01375.1, APB01376.1, APB01689.1, APB01690.1, APB01691.1, APB01692.1, APB01693.1
Transposase activity, and DDE transposase retroviral integrase sub-family: APA96303.1, APA96304.1, APA96305.1, APA96306.1, APA97094.1, APA97095.1, APA97099.1, APA97100.1, APA97101.1, APA97286.1, APA97287.1, APA98529.1, APA98530.1, APA98531.1, APA98532.1, APB00620.1, APB00621.1, APB00932.1, APB00987.1, APB00988.1, APB00989.1, APB00998.1, APB00999.1, APB01372.1, APB01373.1, APB01374.1, APB01375.1, APB01376.1, APB01689.1, APB01690.1, APB01691.1, APB01692.1, APB01693.1
Transposase activity, and Integrase, catalytic core: APA96303.1, APA96304.1, APA96305.1, APA96306.1, APA97094.1, APA97095.1, APA97099.1, APA97100.1, APA97101.1, APA97286.1, APA97287.1, APA98529.1, APA98530.1, APA98531.1, APA98532.1, APB00620.1, APB00621.1, APB00932.1, APB00987.1, APB00988.1, APB00989.1, APB00998.1, APB00999.1, APB01372.1, APB01373.1, APB01374.1, APB01375.1, APB01376.1
Mixed, incl. Integrase, catalytic core, and Transposase IS3/IS911family: APA96303.1, APA96304.1, APA96305.1, APA96306.1, APA97094.1, APA97095.1, APA97099.1, APA97100.1, APA97101.1, APA97286.1, APA97287.1, APA98529.1, APA98530.1, APA98531.1, APA98532.1, APB00932.1, APB00987.1, APB00988.1, APB00989.1, APB00998.1, APB00999.1
Mixed, incl. Integrase, catalytic core, and Transposase IS3/IS911family: APA96303.1, APA96304.1, APA96305.1, APA96306.1, APA97099.1, APA97100.1, APA97101.1, APA97286.1, APA97287.1, APA98529.1, APA98530.1, APB00932.1, APB00987.1, APB00988.1, APB00989.1
Mixed, incl. Integrase, catalytic core, and Transposase IS3/IS911family: APA96303.1, APA96304.1, APA96305.1, APA96306.1, APA98529.1, APA98530.1, APB00932.1, APB00987.1, APB00988.1, APB00989.1
Integrase, catalytic core, and Transposase IS3/IS911family: APA96303.1, APA96304.1, APA96306.1, APA98529.1, APA98530.1
Mixed, incl. DDE transposase retroviral integrase sub-family, and Transposase: APB01372.1, APB01373.1, APB01374.1, APB01375.1, APB01376.1
DDE transposase retroviral integrase sub-family, and Transposase: APB01689.1, APB01690.1, APB01691.1, APB01692.1, APB01693.1
Mixed, incl. RNA-directed DNA polymerase activity, and Transposition: APA95928.1, APA96029.1, APA96030.1, APA96031.1, APA96039.1, APA96040.1, APA96041.1, APA96042.1, APA96290.1, APA96291.1, APA96292.1, APA96309.1, APA96310.1, APA96594.1, APA97814.1, APA98569.1, APA98570.1, APA98571.1, APA98572.1, APA98573.1, APA98574.1, APA98575.1, APA98706.1, APA99554.1, APA99556.1, APA99798.1, APA99799.1, APA99800.1, APA99801.1, APB00625.1, APB00994.1, APB00995.1, APB00996.1, APB00997.1, APB01338.1, APB01339.1, APB01340.1
Mixed, incl. RNA-directed DNA polymerase activity, and DNA strand elongation: APA95928.1, APA96029.1, APA96030.1, APA96031.1, APA96039.1, APA96040.1, APA96290.1, APA96291.1, APA96292.1, APA96309.1, APA96310.1, APA96594.1, APA97814.1, APA98706.1, APA99554.1, APA99556.1, APA99798.1, APA99799.1, APA99800.1, APA99801.1, APB00625.1, APB00994.1, APB00995.1, APB00996.1, APB00997.1, APB01338.1, APB01339.1, APB01340.1
Mixed, incl. DNA strand elongation, and Integrase, catalytic core: APA96029.1, APA96030.1, APA96031.1, APA96039.1, APA96040.1, APA96309.1, APA96310.1, APA98706.1, APA99554.1, APA99556.1, APA99798.1, APA99799.1, APB00625.1, APB00994.1, APB00995.1, APB00996.1, APB00997.1, APB01339.1, APB01340.1
Mixed, incl. DNA strand elongation, and Integrase, catalytic core: APA96039.1, APA96040.1, APA96309.1, APA96310.1, APA99798.1, APA99799.1, APB00994.1, APB00995.1, APB00996.1, APB00997.1, APB01339.1, APB01340.1
DNA strand elongation, and Integrase, catalytic core: APA96309.1, APA96310.1, APA99798.1, APA99799.1, APB01339.1, APB01340.1
RNA-directed DNA polymerase activity, and Transposase activity: APA95928.1, APA96290.1, APA96291.1, APA96292.1, APA97814.1
Mixed, incl. Group II intron, maturase-specific domain, and DDE transposase retroviral integrase sub-family: APA98569.1, APA98570.1, APA98571.1, APA98572.1, APA98573.1, APA98574.1, APA98575.1
Mixed, incl. Ricin B-like lectins, and DDE transposase retroviral integrase sub-family: APA98277.1, APA98278.1, APA98279.1, APA98280.1, APA98281.1
Mixed, incl. Phosphoglycolate phosphatase-like, domain 2, and Pentose and glucuronate interconversions: APA98000.1, uxuB, APA98002.1, APA98004.1, APA98005.1, APA98006.1, APA98007.1
Mostly uncharacterized, incl. Polymerase/histidinol phosphatase, N-terminal, and PIN domain: vapC, APA94528.1, APA94529.1, APA94530.1, APA94531.1, APA94532.1, APA99263.1, APA99264.1, APA99265.1, APA99266.1, APA99267.1, APA99268.1
Mixed, incl. Polymerase/histidinol phosphatase, N-terminal, and Zinc-binding dehydrogenase: APA99263.1, APA99264.1, APA99265.1, APA99266.1, APA99267.1, APA99268.1
Mixed, incl. PIN domain, and DDE transposase retroviral integrase sub-family: vapC, APA94528.1, APA94529.1, APA94530.1, APA94531.1, APA94532.1
Mixed, incl. HTH-type transcriptional regulator RamB, and Propionate metabolic process: APA94318.1, APA94478.1, APA96771.1, APA98015.1, APA98016.1, APA98017.1, APA98018.1, APA98019.1, prpB, prpD, APB00554.1
HTH-type transcriptional regulator RamB, and Propionate metabolic process: APA94318.1, APA94478.1, APA96771.1, prpB, prpD, APB00554.1
Catalytic activity, acting on a glycoprotein, and Transposase IS605, OrfB, C-terminal: APA94262.1, APA94577.1, APA94788.1, APA94842.1, APA94843.1, APA94950.1, APA95653.1, APA95716.1, APA95717.1, APA96036.1, APA96251.1, APA96252.1, APA96253.1, APA96254.1, APA96255.1, APA96257.1, APA96258.1, APA96703.1, APA96737.1, APA96813.1, APA96920.1, APA96984.1, APA97159.1, APA97240.1, APA97241.1, APA97242.1, APA97243.1, APA97244.1, APA97368.1, APA97530.1, APA97585.1, APA97589.1, APA98053.1, APA98818.1, APA98941.1, APA98942.1, APA99045.1, APA99581.1, APA99788.1, APA99842.1, APA99843.1, APB00031.1, APB00032.1, APB00045.1, APB00046.1, APB00347.1, APB00348.1, APB00612.1, APB00934.1, APB01008.1, APB01009.1, APB01015.1, APB01393.1, APB01589.1, APB01714.1, APB01717.1, APB01841.1
Catalytic activity, acting on a glycoprotein, and Transposase IS605, OrfB, C-terminal: APA94262.1, APA94577.1, APA94788.1, APA94842.1, APA94843.1, APA94950.1, APA95653.1, APA95716.1, APA95717.1, APA96036.1, APA96251.1, APA96252.1, APA96253.1, APA96254.1, APA96255.1, APA96257.1, APA96258.1, APA96703.1, APA96737.1, APA96813.1, APA96920.1, APA96984.1, APA97159.1, APA97240.1, APA97241.1, APA97242.1, APA97243.1, APA97244.1, APA97368.1, APA97530.1, APA97585.1, APA97589.1, APA98053.1, APA98818.1, APA98941.1, APA98942.1, APA99045.1, APA99581.1, APA99788.1, APB00031.1, APB00032.1, APB00046.1, APB00347.1, APB00348.1, APB00612.1, APB00934.1, APB01015.1, APB01393.1, APB01589.1, APB01714.1, APB01717.1, APB01841.1
